LPS core biosynthesis in Spirilliplanes yamanashiensis

Class: Bacterial outer membrane biogenesis. Proteins placed by automatic annotation (unreviewed entries).

Other members. Genes: hldE (Sya03_37100, A0A8J3YAT8)
